Pathway: Carbon fixation pathways in prokaryotes - Saccharolobus caldissimus
KEGG pathway scas00720
Organism: Saccharolobus caldissimus (Prokaryotes > Archaea > Thermoproteota > Saccharolobus)
The steps and any description are KEGG's general ones. This genome's genes are matched to them by orthology.
Class: Metabolism > Energy metabolism

Carbon fixation is an important pathway for autotrophs living in various environments. Plants and cyanobacteria fix CO2 as organic compounds using solar energy mainly by the reductive pentose phosphate cycle (also called Calvin cycle, Calvin-Benson cycle, or Calvin-Benson-Bassham cycle). There are, at least, five additional carbon fixation pathways known to exist in autotrophic bacteria and archaea, which differ in reducing compounds, energy source, and oxygen sensitivity of enzymes. (i) The reductive citric acid cycle (Arnon-Buchanan cycle) is found in microaerophiles and anaerobes, such as green sulfur bacteria. In one complete turn of this cycle, four molecules of CO2 are fixed by the enzymes that are sensitive to oxygen, resulting in the production of one molecule of oxaloacetate, which is itself an intermediate of the cycle. (ii) The reductive acetyl-CoA pathway (Wood-Ljungdahl pathway) is found in strictly anaerobic bacteria and archaea (Proteobacteria, Planctomycetes, Spirochaetes, and Euryarchaeota), some of which are methane-forming. A bifunctional enzyme, carbon monoxide dehydrogenase/acetyl-CoA synthase, catalyzes the reactions from CO2 to CO and from CO2 to a methyl group, and then to generate acetyl-CoA. (iii) The 3-hydroxypropionate bicycle is found in some green non-sulphur bacteria of the family Chloroflexaceae. In one complete turn of this bicycle, three molecules of bicarbonate are converted into one molecule of pyruvate. In addition, this bicycle provides the secondary benefit of useful intermediates for biosynthesis: acetyl-CoA, glyoxylate, and succinyl-CoA. (iv) The hydroxypropionate-hydroxybutyrate cycle is found in aerobic Crenarchaeota, Acidianus, Metallosphaera, and Sulfolobales. Some of the intermediates and the carboxylation reactions are the same as in the 3-hydroxypropionate bicycle. One complete turn of this cycle generates two molecules of acetyl-CoA, one of which is reutilized in the the cycle and the other is removed for cell material biosynthesis. (v) The dicarboxylate-hydroxybutyrate cycle was named after its intermediates: succinate (a kind of dicarboxylate) and hydroxybutyrate. This cycle has been found only in Ignicoccus hospitals, a strictly anaerobic hyperthermophilic archaea. Recent genome study suggests that this cycle may exist in Desulfurococcales (to which Ignicoccus belongs) and Thermoproteales (a taxon close to the origin of archaea). The first half of the cycle, from acetyl-CoA to succinate-CoA, corresponds to the reductive citric acid cycle and the latter half of the cycle, from succinate-CoA to two molecules of acetyl-CoA, corresponds to the hydroxypropionate-hydroxybutyrate cycle.

## Hydroxypropionate-hydroxybutylate cycle (module M00375, complete in this genome)
Step 1: Acetyl-CoA => Malonyl-CoA. ATP + Acetyl-CoA + HCO3- <=> ADP + Orthophosphate + Malonyl-CoA (R00742, EC 6.4.1.2). Catalysed by acetyl-CoA/propionyl-CoA carboxylase: SACC_18290; acetyl-CoA/propionyl-CoA carboxylase: SACC_18310; biotin carboxyl carrier protein: SACC_18300.
Step 2: Malonyl-CoA => 3-Oxopropanoate. 3-Oxopropanoate + CoA + NADP+ <=> Malonyl-CoA + NADPH + H+ (R00740, EC 1.2.1.75). Catalysed by malonyl-CoA/succinyl-CoA reductase (NADPH): SACC_21720.
Step 3: 3-Oxopropanoate => 3-Hydroxypropanoate. 3-Hydroxypropanoate + NADP+ <=> 3-Oxopropanoate + NADPH + H+ (R09289, EC 1.1.1.298). Catalysed by 3-hydroxypropionate dehydrogenase (NADP+): SACC_03350.
Step 4: 3-Hydroxypropanoate => 3-Hydroxypropionyl-CoA. 3-Hydroxypropionyl-CoA + Diphosphate + AMP <=> 3-Hydroxypropanoate + CoA + ATP (R09286, EC 6.2.1.36). Catalysed by 3-hydroxypropionyl-coenzyme A synthetase: SACC_31410.
Step 5: 3-Hydroxypropionyl-CoA => Propenoyl-CoA. 3-Hydroxypropionyl-CoA <=> Propenoyl-CoA + H2O (R03045, EC 4.2.1.116). Catalysed by 3-hydroxypropionyl-coenzyme A dehydratase: SACC_03270.
Step 6: Propenoyl-CoA => Propanoyl-CoA. Propanoyl-CoA + NADP+ <=> Propenoyl-CoA + NADPH + H+ (R00919, EC 1.3.1.84). Catalysed by acryloyl-coenzyme A reductase: SACC_07300, SACC_17810.
Step 7: Propanoyl-CoA => (S)-Methylmalonyl-CoA. ATP + Propanoyl-CoA + HCO3- <=> ADP + Orthophosphate + (S)-Methylmalonyl-CoA (R01859, EC 6.4.1.3). Catalysed by acetyl-CoA/propionyl-CoA carboxylase: SACC_18290; acetyl-CoA/propionyl-CoA carboxylase: SACC_18310; biotin carboxyl carrier protein: SACC_18300.
Step 8: (S)-Methylmalonyl-CoA => (R)-Methylmalonyl-CoA. (R)-Methylmalonyl-CoA <=> (S)-Methylmalonyl-CoA (R02765, EC 5.1.99.1). Catalysed by methylmalonyl-CoA/ethylmalonyl-CoA epimerase: SACC_18710.
Step 9: (R)-Methylmalonyl-CoA <=> Succinyl-CoA (R00833, EC 5.4.99.2). Catalysed by methylmalonyl-CoA mutase, N-terminal domain: SACC_18720; methylmalonyl-CoA mutase, C-terminal domain: SACC_20130.
Step 10: Succinyl-CoA => Succinate semialdehyde. Succinyl-CoA + NADPH + H+ <=> Succinate semialdehyde + NADP+ + CoA (R09280, EC 1.2.1.76). Catalysed by malonyl-CoA/succinyl-CoA reductase (NADPH): SACC_21720; succinyl-CoA reductase: SACC_11800.
Step 11: Succinate semialdehyde => 4-Hydroxybutanoic acid. 4-Hydroxybutanoic acid + NADP+ <=> Succinate semialdehyde + H+ + NADPH (R09281, EC 1.1.1.-). Catalysed by succinate semialdehyde reductase (NADPH): SACC_05550.
Step 12: 4-Hydroxybutanoic acid => 4-Hydroxybutyryl-CoA. 4-Hydroxybutanoic acid + ATP + CoA <=> 4-Hydroxybutyryl-CoA + AMP + Diphosphate (R09279, EC 6.2.1.40). Catalysed by 4-hydroxybutyrate---CoA ligase (AMP-forming): SACC_26260; 4-hydroxybutyrate---CoA ligase (AMP-forming): SACC_13950.
Step 13: 4-Hydroxybutyryl-CoA => Crotonoyl-CoA. 4-Hydroxybutyryl-CoA <=> Crotonoyl-CoA + H2O (R10782, EC 4.2.1.120). Catalysed by 4-hydroxybutyryl-CoA dehydratase / vinylacetyl-CoA-Delta-isomerase: SACC_14040, SACC_17730, SACC_24830.
Step 14: Crotonoyl-CoA => (S)-3-Hydroxybutanoyl-CoA. (S)-3-Hydroxybutanoyl-CoA <=> Crotonoyl-CoA + H2O (R03026, EC 4.2.1.17). Catalysed by enoyl-CoA hydratase / 3-hydroxyacyl-CoA dehydrogenase: SACC_17650, SACC_14300.
Step 15: (S)-3-Hydroxybutanoyl-CoA => Acetoacetyl-CoA. (S)-3-Hydroxybutanoyl-CoA + NAD+ <=> Acetoacetyl-CoA + NADH + H+ (R01975, EC 1.1.1.35). Catalysed by enoyl-CoA hydratase / 3-hydroxyacyl-CoA dehydrogenase: SACC_17650, SACC_14300.
Step 16: Acetoacetyl-CoA => Acetyl-CoA. 2 Acetyl-CoA <=> CoA + Acetoacetyl-CoA (R00238, EC 2.3.1.9). Catalysed by acetyl-CoA C-acetyltransferase: SACC_13330, SACC_13340, SACC_14420, SACC_19140, SACC_22910, SACC_29410.

## Dicarboxylate-hydroxybutyrate cycle (module M00374, partly present)
Step 1: Acetyl-CoA => Pyruvate. 2 Reduced ferredoxin + Acetyl-CoA + CO2 + 2 H+ <=> 2 Oxidized ferredoxin + Pyruvate + CoA (R01196, EC 1.2.7.1, 1.2.7.11). Catalysed by pyruvate ferredoxin oxidoreductase alpha subunit: SACC_11350, SACC_12000, SACC_15050; pyruvate ferredoxin oxidoreductase beta subunit: SACC_11360, SACC_12010, SACC_15040; pyruvate ferredoxin oxidoreductase delta subunit: SACC_11340, SACC_15060, SACC_11990; pyruvate ferredoxin oxidoreductase gamma subunit: SACC_11330, SACC_15070; 2-oxoglutarate/2-oxoacid ferredoxin oxidoreductase subunit alpha: SACC_17540; 2-oxoglutarate/2-oxoacid ferredoxin oxidoreductase subunit beta: SACC_17530.
Step 2: Pyruvate => Phosphoenolpyruvate. ATP + Pyruvate + H2O <=> AMP + Phosphoenolpyruvate + Orthophosphate (R00199, EC 2.7.9.2). Catalysed by pyruvate, water dikinase: SACC_07750.
Step 3: Phosphoenolpyruvate => Oxaloacetate. Orthophosphate + Oxaloacetate <=> H2O + Phosphoenolpyruvate + CO2 (R00345, EC 4.1.1.31). Catalysed by phosphoenolpyruvate carboxylase: SACC_20200.
Step 4: Oxaloacetate => (S)-Malate. (S)-Malate + NAD+ <=> Oxaloacetate + NADH + H+ (R00342, EC 1.1.1.37). Catalysed by malate dehydrogenase: SACC_22460.
Step 5: (S)-Malate <=> Fumarate. (S)-Malate <=> Fumarate + H2O (R01082, EC 4.2.1.2). Catalysed by fumarate hydratase, class II: SACC_09580.
Step 6: Fumarate <=> Succinate. Quinone + Succinate <=> Hydroquinone + Fumarate (R02164, EC 1.3.5.1). Catalysed by succinate dehydrogenase flavoprotein subunit: SACC_19320; succinate dehydrogenase iron-sulfur subunit: SACC_19310; succinate dehydrogenase cytochrome b subunit: SACC_19300; succinate dehydrogenase subunit D: SACC_19290.
Step 7: Succinate => Succinyl-CoA. ATP + Succinate + CoA <=> ADP + Orthophosphate + Succinyl-CoA (R00405, EC 6.2.1.5). Catalysed by succinyl-CoA synthetase alpha subunit: SACC_17930; succinyl-CoA synthetase beta subunit: SACC_17940.
Step 8: Succinyl-CoA => Succinate semialdehyde. Reaction R09280 (SACC_21720, SACC_11800), as in step 10 of module M00375.
Step 9: Succinate semialdehyde => 4-Hydroxybutanoic acid. Reaction R09281 (SACC_05550), as in step 11 of module M00375.
Step 10: 4-Hydroxybutanoic acid => 4-Hydroxybutyryl-CoA. Reaction R09279 (SACC_26260, SACC_13950), as in step 12 of module M00375.
Step 11: 4-Hydroxybutyryl-CoA => Crotonoyl-CoA. Reaction R10782 (SACC_14040, SACC_17730, SACC_24830), as in step 13 of module M00375.
Step 12: Crotonoyl-CoA => (S)-3-Hydroxybutanoyl-CoA. Reaction R03026 (SACC_17650, SACC_14300), as in step 14 of module M00375.
Step 13: (S)-3-Hydroxybutanoyl-CoA => Acetoacetyl-CoA. Reaction R01975 (SACC_17650, SACC_14300), as in step 15 of module M00375.
Step 14: Acetoacetyl-CoA => Acetyl-CoA. Reaction R00238 (SACC_13330, SACC_13340, SACC_14420, SACC_19140, SACC_22910, SACC_29410), as in step 16 of module M00375.

## Reductive citrate cycle (Arnon-Buchanan cycle) (module M00173, partly present)
Step 1: Acetyl-CoA => Pyruvate. Reaction R01196 (SACC_11350, SACC_12000, SACC_15050, SACC_11360, SACC_12010, SACC_15040, SACC_11340, SACC_15060, SACC_11990, SACC_11330, SACC_15070, SACC_17540, SACC_17530), as in step 1 of module M00374.
Step 2: Pyruvate => Phosphoenolpyruvate. Reaction R00199 (SACC_07750), as in step 2 of module M00374.
Step 3: Phosphoenolpyruvate => Oxaloacetate. Reaction R00345 (SACC_20200), as in step 3 of module M00374.
Step 4: Oxaloacetate => (S)-Malate. Reaction R00342 (SACC_22460), as in step 4 of module M00374.
Step 5: (S)-Malate <=> Fumarate. Reaction R01082 (SACC_09580), as in step 5 of module M00374.
Step 6: Fumarate <=> Succinate. Reaction R02164 (SACC_19320, SACC_19310, SACC_19300, SACC_19290), as in step 6 of module M00374.
Step 7: Succinate => Succinyl-CoA. Reaction R00405 (SACC_17930, SACC_17940), as in step 7 of module M00374.
Step 8: Succinyl-CoA => 2-Oxoglutarate. 2 Reduced ferredoxin + Succinyl-CoA + CO2 + 2 H+ <=> 2 Oxidized ferredoxin + 2-Oxoglutarate + CoA (R01197, EC 1.2.7.11, 1.2.7.3). Catalysed by 2-oxoglutarate/2-oxoacid ferredoxin oxidoreductase subunit alpha: SACC_17540; 2-oxoglutarate/2-oxoacid ferredoxin oxidoreductase subunit beta: SACC_17530.
Step 9: 2-Oxoglutarate => Isocitrate. Isocitrate + NADP+ <=> 2-Oxoglutarate + CO2 + NADPH + H+ (R00267, EC 1.1.1.42). Catalysed by isocitrate dehydrogenase: SACC_20960.
Step 10: Isocitrate => cis-Aconitate. Isocitrate <=> cis-Aconitate + H2O (R01900, EC 4.2.1.3). Catalysed by aconitate hydratase: SACC_09860.
Step 11: cis-Aconitate => Citrate. Citrate <=> cis-Aconitate + H2O (R01325, EC 4.2.1.3). Catalysed by aconitate hydratase: SACC_09860.
Step 12: Citrate => (3S)-Citryl-CoA. Reaction R01322. No gene is listed for this step.
Step 13: (3S)-Citryl-CoA => Oxaloacetate + Acetyl-CoA. Reaction R00354. No gene is listed for this step.

## Further reactions
Acetate => Acetyl-CoA. ATP + Acetate + CoA <=> AMP + Diphosphate + Acetyl-CoA (R00235, EC 6.2.1.1). Catalysed by acetyl-CoA synthetase: SACC_12560, SACC_13310, SACC_13400, SACC_13980, SACC_14490, SACC_14530, SACC_16630, SACC_20610, SACC_29550.

## Compounds on the reference map, across all species
CO2; Pyruvate; Acetyl-CoA; 2-Oxoglutarate; Acetate; Oxaloacetate; Succinate; Glyoxylate; Formate; Phosphoenolpyruvate; Malonyl-CoA; Succinyl-CoA; Propanoyl-CoA; Tetrahydrofolate; Fumarate; 5,10-Methylenetetrahydrofolate; (S)-Malate; Citrate; 3-Oxopropanoate; Acetyl phosphate; Succinate semialdehyde; 10-Formyltetrahydrofolate; CO; HCO3-; Isocitrate; Acetoacetyl-CoA; cis-Aconitate; 5-Methyltetrahydrofolate; 5,10-Methenyltetrahydrofolate; (3S)-Citryl-CoA; (S)-Methylmalonyl-CoA; Crotonoyl-CoA; Propenoyl-CoA; 4-Hydroxybutanoic acid; (3S)-Citramalyl-CoA; 3-Hydroxypropanoate; (S)-3-Hydroxybutanoyl-CoA; (R)-Methylmalonyl-CoA; L-Malyl-CoA; 3-Hydroxypropionyl-CoA; L-erythro-3-Methylmalyl-CoA; 2-Methylfumaryl-CoA; 4-Hydroxybutyryl-CoA; 3-Methylfumaryl-CoA

## Modules complete in this genome
Hydroxypropionate-hydroxybutylate cycle (M00375)

## Related pathways
Carbon fixation by Calvin cycle
